Organism: Anaerobacillus arseniciselenatis. Proteins placed by automatic annotation (unreviewed entries).

Sub-pathway: thiamine phosphate from 4-amino-2-methyl-5-diphosphomethylpyrimidine and 4-methyl-5-(2-phosphoethyl)-thiazole
Step 1 of 1: thiamine phosphate synthase (EC 2.5.1.3). Genes: thiE (BKP35_03625, A0A1S2LU78)
  2-[(2R,5Z)-2-carboxy-4-methylthiazol-5(2H)-ylidene]ethyl phosphate + 4-amino-2-methyl-5-(diphosphooxymethyl)pyrimidine + 2 H(+) = thiamine phosphate + CO2 + diphosphate [RHEA:47844]
  2-(2-carboxy-4-methylthiazol-5-yl)ethyl phosphate + 4-amino-2-methyl-5-(diphosphooxymethyl)pyrimidine + 2 H(+) = thiamine phosphate + CO2 + diphosphate [RHEA:47848]
  4-methyl-5-(2-phosphooxyethyl)-thiazole + 4-amino-2-methyl-5-(diphosphooxymethyl)pyrimidine + H(+) = thiamine phosphate + diphosphate [RHEA:22328]

Sub-pathway: thiamine diphosphate from thiamine phosphate
Step 1 of 1: thiamine-phosphate kinase (EC 2.7.4.16). Genes: thiL (BKP35_04425, A0A1S2LUM6)
  thiamine phosphate + ATP = thiamine diphosphate + ADP [RHEA:15913]

Not placed at a step:
Member: tRNA uracil 4-sulfurtransferase (EC 2.8.1.4). Genes: thiI (BKP35_12605, A0A1S2LFT0)
  [ThiI sulfur-carrier protein]-S-sulfanyl-L-cysteine + a uridine in tRNA + 2 reduced [2Fe-2S]-[ferredoxin] + ATP + H(+) = [ThiI sulfur-carrier protein]-L-cysteine + a 4-thiouridine in tRNA + 2 oxidized [2Fe-2S]-[ferredoxin] + AMP + diphosphate [RHEA:24176]
  [ThiS sulfur-carrier protein]-C-terminal Gly-Gly-AMP + S-sulfanyl-L-cysteinyl-[cysteine desulfurase] + AH2 = [ThiS sulfur-carrier protein]-C-terminal-Gly-aminoethanethioate + L-cysteinyl-[cysteine desulfurase] + A + AMP + 2 H(+) [RHEA:43340]
Member: thiazole synthase (EC 2.8.1.10). Genes: thiG (BKP35_04375, A0A1S2LUN0)
  [ThiS sulfur-carrier protein]-C-terminal-Gly-aminoethanethioate + 2-iminoacetate + 1-deoxy-D-xylulose 5-phosphate = [ThiS sulfur-carrier protein]-C-terminal Gly-Gly + 2-[(2R,5Z)-2-carboxy-4-methylthiazol-5(2H)-ylidene]ethyl phosphate + 2 H2O + H(+) [RHEA:26297]
Member: aminopyrimidine aminohydrolase (EC 3.5.99.2). Genes: BKP35_10065 (A0A1S2LK34)
  4-amino-5-aminomethyl-2-methylpyrimidine + H2O = 4-amino-5-hydroxymethyl-2-methylpyrimidine + NH4(+) [RHEA:31799]
  thiamine + H2O = 5-(2-hydroxyethyl)-4-methylthiazole + 4-amino-5-hydroxymethyl-2-methylpyrimidine + H(+) [RHEA:17509]

Pathway: thiamine diphosphate biosynthesis (cofactor biosynthesis) in Anaerobacillus arseniciselenatis.
